Isopentenyl diphosphate biosynthesis via DXP pathway in Plasmodium berghei ANKA

Class: Isoprenoid biosynthesis. Proteins placed by automatic annotation (unreviewed entries).

Sub-pathway: isopentenyl diphosphate from 1-deoxy-D-xylulose 5-phosphate
Step 1 of 6: 1-deoxy-D-xylulose-5-phosphate reductoisomerase (EC 1.1.1.267). Genes: PBANKA_1330600 (A0A509APU7)
  2-C-methyl-D-erythritol 4-phosphate + NADP(+) = 1-deoxy-D-xylulose 5-phosphate + NADPH + H(+) [RHEA:13717]
Step 4 of 6: 2-C-methyl-D-erythritol 2,4-cyclodiphosphate synthase (EC 4.6.1.12). Genes: PBANKA_0306400 (A0A509AD84)
  4-CDP-2-C-methyl-D-erythritol 2-phosphate = 2-C-methyl-D-erythritol 2,4-cyclic diphosphate + CMP [RHEA:23864]
